Organism: Spiribacter curvatus. Proteins placed by automatic annotation (unreviewed entries).

Member: apolipoprotein N-acyltransferase (EC 2.3.1.269). Genes: lnt (SPICUR_08085, U5T840)
  N-terminal S-1,2-diacyl-sn-glyceryl-L-cysteinyl-[lipoprotein] + a glycerophospholipid = N-acyl-S-1,2-diacyl-sn-glyceryl-L-cysteinyl-[lipoprotein] + a 2-acyl-sn-glycero-3-phospholipid + H(+) [RHEA:48228]

Pathway: lipoprotein biosynthesis (N-acyl transfer) (protein modification) in Spiribacter curvatus.
